1-deoxy-D-xylulose 5-phosphate biosynthesis in Edaphosphingomonas fennica

Class: Metabolic intermediate biosynthesis. Proteins placed by automatic annotation (unreviewed entries).

Other members. Genes: dxs (CV103_08670, A0A2T4I405)
